A KEGG organism pathway
Organism: Ceratitis capitata (Mediterranean fruit fly) (Eukaryotes > Animals > Insects > Diptera)
The steps and any description are KEGG's general ones. This genome's genes are matched to them by orthology.
Only part of this genome's gene assignments is listed here.

Interactions and regulation (reference wiring, genes placed by orthology)
  raptor binds Tor.
  Tor binds Lst8.
  The complex of raptor + Tor + Lst8 inhibits the complex of Atg1 + 101452044 [ATG13] + Atg101 by phosphorylation.
  The complex of raptor + Tor + Lst8 activates Tap42.
  Tap42 activates mts.
  mts inhibits the complex of Atg1 + 101452044 [ATG13] + Atg101 by dephosphorylation.
  Atg1 activates 101452044 [ATG13].
  101452044 [ATG13] binds Atg101.
  Pi3K59F activates 1-Phosphatidyl-D-myo-inositol by phosphorylation.
  Atg10 activates Atg12.
  Atg5 binds Atg12.
  101453911 [ATG16L1] binds the complex of Atg12 + Atg5.
  The complex of 101453911 [ATG16L1] + Atg12 + Atg5 indirectly activates Atg8a.
  The complex of 101453911 [ATG16L1] + Atg12 + Atg5 activates Atg3.
  Atg3 activates Atg8a.
  Atg4b/Atg4a activates Atg8a.
  Atg4b/Atg4a inhibits the complex of Atg8a + Phosphatidylethanolamine.
  Atg7 activates Atg12 and Atg8a.

Genes
  Pi3K59F (101461414): phosphatidylinositol 3-kinase catalytic subunit type 3 [K00914; EC 2.7.1.137]
  mts (101450316): serine/threonine-protein phosphatase PP2A [K04382; EC 3.1.3.16]
  Tor (101453158): target of rapamycin [K07203; EC 2.7.11.1]
  raptor (110117503): regulatory-associated protein of mTOR-like isoform X1 [K07204]
  Lst8 (101448721): protein LST8 homolog [K08266]
  Atg1 (101457657): serine/threonine-protein kinase unc-51 isoform X1 [K08269; EC 2.7.11.1]
  101452044: autophagy-related protein 13 homolog [K08331]
  Vps15 (101452294): phosphoinositide 3-kinase regulatory subunit 4 isoform X1 [K08333; EC 2.7.11.1]
  Atg6 (101449902): beclin-1-like protein [K08334]
  Atg12 (101454251): autophagy protein 12-like [K08336]
  Atg7 (101461493): ubiquitin-like modifier-activating enzyme ATG7 [K08337]
  Atg5 (101450692): autophagy protein 5 [K08339]
  Atg8a (101463072): gamma-aminobutyric acid receptor-associated protein [K08341]
  Atg4b (101456300): cysteine protease ATG4D [K08342; EC 3.4.22.-]
  Atg4a (101462148): cysteine protease ATG4B isoform X1 [K08342; EC 3.4.22.-]
  Atg3 (101454729): ubiquitin-like-conjugating enzyme ATG3 [K08343]
  Tap42 (101453191): immunoglobulin-binding protein 1 [K17606]
  Atg10 (101449842): ubiquitin-like-conjugating enzyme ATG10 [K17888]
  101453911: autophagy-related protein 16-1 isoform X1 [K17890]
  101452005: autophagy-related protein 2 homolog A [K17906]
  Atg9 (101449313): autophagy-related protein 9A isoform X1 [K17907]
  Atg18a (101453250): WD repeat domain phosphoinositide-interacting protein 2 isoform X1 [K17908]
  101454209: WD repeat domain phosphoinositide-interacting protein 2 isoform X2 [K17908]
  Atg101 (105664493): autophagy-related protein 101 [K19730]

Name of this pathway: Autophagy - other - Ceratitis capitata (Mediterranean fruit fly)
KEGG pathway ccat04136
Class: Cellular Processes > Transport and catabolism
